Phospholipid biosynthesis in Cellvibrio japonicus Ueda107

Genome GCF_000019225.1 (Gammaproteobacteria); 7 of 8 orthologous groups present.

- PlsC, 1-acyl-sn-glycerol-3-phosphate acyltransferase (COG0204; EC 2.3.1.51): CJA_RS00270 (WP_012485738.1, 241 aa), CJA_RS00515 (WP_012485788.1, 267 aa), CJA_RS06910 (WP_012487046.1, 301 aa), CJA_RS11665 (WP_041551479.1, 384 aa)
- CdsA, CDP-diglyceride synthetase (COG0575; EC 2.7.7.41): CJA_RS05480 (WP_012486765.1, 279 aa)
- Cls, Phosphatidylserine/phosphatidylglycerophosphate/cardiolipin synthase (COG1502; EC 2.7.8.8): CJA_RS04860 (WP_012486639.1, 486 aa)
- Psd, Phosphatidylserine decarboxylase (COG0688; EC 4.1.1.65): CJA_RS15105 (WP_012488717.1, 282 aa)
- PgsA, Phosphatidylglycerophosphate synthase (COG0558; EC 2.7.8.5): CJA_RS08710 (WP_012487407.1, 183 aa)
- PgpA, Phosphatidylglycerophosphatase A (COG1267; EC 3.1.3.27): CJA_RS13005 (WP_012488285.1, 161 aa)
- PgpB, Membrane-associated phospholipid phosphatase (COG0671; EC 3.1.3.27): CJA_RS10700 (WP_012487807.1, 180 aa)
Not found in this genome: PlsB (COG2937)
